Ligand: SMOC2
Organism: Equus caballus

Receptors in cell-cell communication lists:
FZD6: listed by ConnectomeDB2025; inferred from the human pair; PMID 30594556
LRP6: listed by ConnectomeDB2025; inferred from the human pair; PMID 30594556